Glutathione metabolism in Spirosoma oryzae

Class: Sulfur metabolism. Proteins placed by automatic annotation (unreviewed entries).

Member: gamma-glutamyltransferase (EC 2.3.2.2); glutathione gamma-glutamate hydrolase (EC 3.4.19.13). Genes: CLV58_103182 (A0A2T0TEX6)
  an N-terminal (5-L-glutamyl)-[peptide] + an alpha-amino acid = 5-L-glutamyl amino acid + an N-terminal L-alpha-aminoacyl-[peptide] [RHEA:23904]
  glutathione + H2O = L-cysteinylglycine + L-glutamate [RHEA:28807]
  an S-substituted glutathione + H2O = an S-substituted L-cysteinylglycine + L-glutamate [RHEA:59468]
Member: glutathione gamma-glutamate hydrolase (EC 3.4.19.13); gamma-glutamyltransferase (EC 2.3.2.2). Genes: CLV58_10550 (A0A2T0T856)
  an S-substituted glutathione + H2O = an S-substituted L-cysteinylglycine + L-glutamate [RHEA:59468]
  glutathione + H2O = L-cysteinylglycine + L-glutamate [RHEA:28807]
  an N-terminal (5-L-glutamyl)-[peptide] + an alpha-amino acid = 5-L-glutamyl amino acid + an N-terminal L-alpha-aminoacyl-[peptide] [RHEA:23904]
